Organism: Oryza brachyantha
Source: MapMan bin assignment (PLAZA 5.0)

Polypeptide (10):
LOC102707015, OB03G33850, LOC102715395, LOC102712938, LOC102717249, LOC102714911, OB07G26340, LOC102708316, LOC102702299, OB05G22420

MapMan bin: Phytohormone action > signalling peptides > CRP (cysteine-rich-peptide) category > GASA/GAST-peptide activity
Identifier: 11.10.2.1
Parent bin: Phytohormone action > signalling peptides > CRP (cysteine-rich-peptide) category
Child terms with annotated genes: Phytohormone action > signalling peptides > CRP (cysteine-rich-peptide) category > GASA/GAST-peptide activity > GASA-precursor polypeptide (10)
